One subsystem of phaeogem Aureococcus anophagefferens, a genome-scale metabolic model of Aureococcus anophagefferens: 4 reactions and 16 genes.

1. (1->4)-2-acetamido-2-deoxy-beta-D-glucan glycanohydrolase
   chitin + H2O → 2 a chitodextrin  (cytosol)
   Genes: (EGB05877) or (EGB07863 and EGB12481 and EGB03013 and EGB12190) or (EGB03034)

2. 2-amino-2-deoxy-D-glucose-6-phosphate aminohydrolase (ketol isomerizing)
   α-D-glucosamine 6-phosphate + H2O ⇌ β-D-fructofuranose 6-phosphate + ammonium  (cytosol)
   Genes: (EGB02771 and EGB06138 and EGB02770) or (EGB07278)

3. N-acetylglucosamine deacetylase
   H2O + N-Acetyl-D-glucosamine ⇌ D-glucosamine + acetate  (cytosol)
   Genes: (EGB07036) or (EGB07403) or (EGB04748) or (EGB10633)

4. ADP-dependent N-acetyl-D-glucosamine kinase
   D-glucosamine + ADP → D-glucosamine 6-phosphate + AMP + H+  (cytosol)
   Genes: (EGB03867) or (EGB10442)

Subsystem: chitin degradation I (archaea)